Bacterial secretion system - Bartonella vinsonii subsp. berkhoffii
KEGG pathway bvn03070
Organism: Bartonella vinsonii subsp. berkhoffii (Prokaryotes > Bacteria > Alphaproteobacteria > Bartonella)
Derived from the reference map by orthology, which does not show that the pathway is active here.
Class: Environmental Information Processing > Membrane transport

## Genes
* tolC (BVwin_09400): type I secretion outer membrane protein TolC [K12340]
* secDF (BVwin_05680): bifunctional preprotein translocase subunit SecD/SecF [K12257]
* secE (BVwin_05380): preprotein translocase subunit SecE [K03073]
* secG (BVwin_05070): preprotein translocase subunit SecG [K03075]
* secY (BVwin_09060): preprotein translocase subunit SecY [K03076]
* yajC (BVwin_05020): preprotein translocase subunit YajC [K03210]
* yidC (BVwin_10660): putative inner membrane protein translocase component YidC [K03217]
* secA (BVwin_01790): preprotein translocase subunit SecA [K03070; EC 7.4.2.8]
* ftsY (BVwin_15170): cell division protein FtsY [K03110]
* secB (BVwin_00920): preprotein translocase subunit SecB [K03071]
* ffh (BVwin_14530): signal recognition particle subunit SRP54 [K03106; EC 3.6.5.4]
* tatA (BVwin_04960): twin-arginine translocation protein TatA [K03116]
* tatC (BVwin_04980): twin-arginine translocation protein TatC [K03118]
* trwN (BVwin_14090): TrwN protein [K03194]
* vblB2 (BVwin_05990): type IV secretion protein VblB2 [K03197]
* virB2 (BVwin_12160): type IV secretion system protein VirB2 [K03197]
* vblB3 (BVwin_05980): type IV secretion protein VblB3 [K03198]
* virB3 (BVwin_12170): type IV secretion system protein VirB3 [K03198]
* trwM (BVwin_14160): TrwM protein [K03198]
* trwJ1 (BVwin_14180): TrwJ protein [K03200]
* trwJ2 (BVwin_14200): TrwJ protein [K03200]
* trwJ3 (BVwin_14220): TrwJ protein [K03200]
* vblB7 (BVwin_05930): type IV secretion protein VblB7 [K03202]
* virB9 (BVwin_12230): type IV secretion system protein VirB9 [K03204]
* trwF (BVwin_14260): TrwF protein [K03204]
* vblB6 (BVwin_05940): type IV secretion protein VblB6 [K03201]
* virB6 (BVwin_12200): type IV secretion system protein VirB6 [K03201]
* trwI1 (BVwin_14190): TrwI protein [K03201]
* trwI2 (BVwin_14210): TrwI protein [K03201]
* trwI3 (BVwin_14230): TrwI protein [K03201]
* virB8 (BVwin_12220): type IV secretion system protein VirB8 [K03203]
* trwG (BVwin_14250): TrwG protein [K03203]
* virB10 (BVwin_12240): type IV secretion system protein VirB10 [K03195]
* trwE (BVwin_14270): TrwE protein [K03195]
* vblB4 (BVwin_05970): type IV secretion protein VblB4 [K03199; EC 7.4.2.8]
* virB4 (BVwin_12180): type IV secretion system protein VirB4 [K03199; EC 7.4.2.8]
* trwK (BVwin_14170): TrwK protein [K03199; EC 7.4.2.8]
* virB11 (BVwin_12250): type IV secretion system protein VirB11 [K03196; EC 7.4.2.8]
* trwD (BVwin_14280): TrwD protein [K03196; EC 7.4.2.8]
* virD4 (BVwin_12290): conjugal transfer protein TraG/VirD4 [K03205; EC 7.4.2.8]
